One subsystem of EMBL GEMs Virgibacillus soli PL205, a genome-scale metabolic model of Virgibacillus soli PL205: 88 reactions and 52 genes.
The model file names no subsystems; reactions are grouped by the subsystem or pathway that their identifiers have in BiGG, VMH, KEGG or MetaCyc, so a group may be only a fragment of its pathway.

- AMP + ATP ⇌ 2 ADP in the cytosol. Adenylate kinase (EC 2.7.4.3), encoded by WP_057985577.1.
- ATP → CAMP + Diphosphate in the cytosol. Adenylate cyclase (EC 4.6.1.1), no gene assigned.
- CAMP + H2O → AMP + H+ in the cytosol. 3',5'-cyclic-nucleotide phosphodiesterase (EC 3.1.4.53), encoded by WP_057982782.1.
- ATP + H+ + H2O → ITP + Ammonium in the cytosol. ATP amine hydrolysis (spontaneous) (EC 3.5.4.18), spontaneous (no gene).
- H2O + ITP → H+ + IDP + Phosphate in the cytosol. Nucleoside-triphosphatase (ITP) (EC 3.6.1.5), encoded by WP_057982228.1 or WP_057986730.1.
- H2O + ITP → H+ + IMP + Diphosphate in the cytosol. Nucleoside triphosphate pyrophosphorylase (itp) (EC 3.6.1.8), encoded by WP_057985009.1 or WP_057987699.1.
- H2O + IMP → Inosine + Phosphate in the cytosol. 5'-nucleotidase (IMP) (EC 3.1.3.5), encoded by WP_057984205.1.
- Inosine + Phosphate ⇌ Hypoxanthine + Alpha-D-Ribose 1-phosphate in the cytosol. Purine-nucleoside phosphorylase (Inosine) (EC 2.4.2.15), encoded by WP_057988143.1.
- H2O + Hypoxanthine + NAD+ → H+ + NADH + Xanthine in the cytosol. Hypoxanthine dehydrogenase (EC 1.17.1.4), encoded by WP_057988566.1 or WP_083492444.1.
- Phosphate + Xanthosine ⇌ Alpha-D-Ribose 1-phosphate + Xanthine in the cytosol. Purine-nucleoside phosphorylase (Xanthosine) (EC 2.4.2.1), encoded by WP_057988143.1.
- Adenosine + Phosphate ⇌ Adenine + Alpha-D-Ribose 1-phosphate in the cytosol. Purine-nucleoside phosphorylase (Adenosine) (EC 2.4.2.1), encoded by WP_057988143.1.
- Adenine + H+ + H2O → Hypoxanthine + Ammonium in the cytosol. Adenine deaminase (EC 3.5.4.2), encoded by WP_057981831.1 or WP_057985380.1.
- Hypoxanthine + 5-Phospho-alpha-D-ribose 1-diphosphate → IMP + Diphosphate in the cytosol. Hypoxanthine phosphoribosyltransferase (Hypoxanthine) (EC 2.4.2.8), encoded by WP_057987715.1.
- Deoxyinosine + Phosphate ⇌ 2-Deoxy-D-ribose 1-phosphate + Hypoxanthine in the cytosol. Purine-nucleoside phosphorylase (Deoxyinosine) (EC 2.4.2.4), encoded by WP_057988143.1.
- Deoxyuridine + Phosphate ⇌ 2-Deoxy-D-ribose 1-phosphate + Uracil in the cytosol. Deoxyuridine phosphorylase (EC 2.4.2.4), encoded by WP_057982034.1.
- Deoxyadenosine + Phosphate ⇌ 2-Deoxy-D-ribose 1-phosphate + Adenine in the cytosol. Purine-nucleoside phosphorylase (Deoxyadenosine) (EC 2.4.2.1), encoded by WP_057988143.1.
- Deoxyguanosine + Phosphate ⇌ 2-Deoxy-D-ribose 1-phosphate + Guanine in the cytosol. Purine-nucleoside phosphorylase (Deoxyguanosine) (EC 2.4.2.4), encoded by WP_057988143.1.
- Phosphate + Thymidine ⇌ 2-Deoxy-D-ribose 1-phosphate + Thymine in the cytosol. Thymidine phosphorylase (EC 2.4.2.4), encoded by WP_057982034.1.
- Guanine + H+ + H2O → Ammonium + Xanthine in the cytosol. Guanine deaminase (EC 3.5.4.3), encoded by WP_057985708.1.
- H2O + NAD+ + Xanthine → H+ + NADH + Urate in the cytosol. Xanthine dehydrogenase (EC 1.17.1.4), encoded by WP_057988566.1 or WP_083492444.1.
- 5-Phospho-alpha-D-ribose 1-diphosphate + Xanthine → Diphosphate + Xanthosine 5'-phosphate in the cytosol. Xanthine phosphoribosyltransferase (EC 2.4.2.8), encoded by WP_057985155.1 or WP_057987679.1.
- H2O + Xanthosine 5'-phosphate → Phosphate + Xanthosine in the cytosol. 5'-nucleotidase (XMP) (EC 3.1.3.5), encoded by WP_057984205.1 or WP_083492308.1.
- Guanine + 5-Phospho-alpha-D-ribose 1-diphosphate → GMP + Diphosphate in the cytosol. Guanine phosphoribosyltransferase (EC 2.4.2.8), encoded by WP_057986822.1 or WP_057987715.1.
- ATP + GMP ⇌ ADP + GDP in the cytosol. Guanylate kinase (GMP:ATP) (EC 2.7.4.8), encoded by WP_057986746.1.
- GMP + H2O → Guanosine + Phosphate in the cytosol. 5'-nucleotidase (GMP) (EC 3.1.3.5), encoded by WP_057984205.1 or WP_083492308.1.
- Guanosine + Phosphate ⇌ Guanine + Alpha-D-Ribose 1-phosphate in the cytosol. Purine-nucleoside phosphorylase (Guanosine) (EC 2.4.2.15), encoded by WP_057988143.1.
- Phosphate + Uridine ⇌ Alpha-D-Ribose 1-phosphate + Uracil in the cytosol. Pyrimidine-nucleoside phosphorylase (uracil) (EC 2.4.2.3), encoded by WP_057982034.1.
- 5-Phospho-alpha-D-ribose 1-diphosphate + Uracil → Diphosphate + UMP in the cytosol. Uracil phosphoribosyltransferase (EC 2.4.2.9), encoded by WP_057982642.1 or WP_057986765.1.
- H2O + UMP → Phosphate + Uridine in the cytosol. 5'-nucleotidase (UMP) (EC 3.1.3.5), encoded by WP_057984205.1 or WP_057985147.1 or WP_057988857.1 or WP_083492308.1.
- ATP + Uridine → ADP + H+ + UMP in the cytosol. Uridine kinase  ATPUridine (EC 2.7.1.48), encoded by WP_057984887.1.
- ATP + UMP ⇌ ADP + UDP in the cytosol. UMP kinase (EC 2.7.4.4), encoded by WP_057986595.1 or WP_057989255.1.
- GTP + Uridine → GDP + H+ + UMP in the cytosol. Uridine kinase (GTP:Uridine) (EC 2.7.1.48), encoded by WP_057984887.1.
- Adenine + 5-Phospho-alpha-D-ribose 1-diphosphate → AMP + Diphosphate in the cytosol. Adenine phosphoribosyltransferase (EC 2.4.2.8), encoded by WP_057986822.1.
- ATP + CMP ⇌ ADP + CDP in the cytosol. Cytidylate kinase (CMP) (EC 2.7.4.25), encoded by WP_057989255.1.
- ATP + CDP ⇌ ADP + CTP in the cytosol. Nucleoside-diphosphate kinase (ATP:CDP) (EC 2.7.4.6), encoded by WP_057988275.1.
- CTP + H2O → CDP + H+ + Phosphate in the cytosol. Nucleoside-triphosphatase (CTP) (EC 3.6.1.5), encoded by WP_057986730.1.
- CDP + Reduced thioredoxin → DCDP + H2O + Oxidized thioredoxin in the cytosol. Ribonucleoside-diphosphate reductase (CDP) (EC 1.17.4.1), encoded by WP_057983240.1 or (WP_057988127.1 and WP_082881282.1).
- ATP + DCMP ⇌ ADP + DCDP in the cytosol. Cytidylate kinase (dCMP) (EC 2.7.4.25), encoded by WP_057989255.1.
- ATP + DCDP ⇌ ADP + DCTP in the cytosol. Nucleoside-diphosphate kinase (ATP:dCDP) (EC 2.7.4.6), encoded by WP_057988275.1.
- DCTP + H2O → DCMP + H+ + Diphosphate in the cytosol. Nucleoside triphosphate pyrophosphorylase (dctp) (EC 3.6.1.65), encoded by WP_057984920.1 or WP_057985137.1 or WP_057986380.1 or WP_057987699.1 or WP_057987964.1 or WP_057988023.1 or WP_057988464.1 or WP_082881397.1.
- DCMP + H2O → Deoxycytidine + Phosphate in the cytosol. 5'-nucleotidase (dCMP) (EC 3.1.3.89), encoded by WP_083492308.1.
- Deoxycytidine + H+ + H2O → Deoxyuridine + Ammonium in the cytosol. Deoxycytidine deaminase (EC 3.5.4.5), encoded by WP_057983070.1.
- ATP + Deoxyuridine → ADP + DUMP + H+ in the cytosol. Deoxyuridine kinase (ATP:Deoxyuridine) (EC 2.7.1.21), encoded by WP_057982659.1.
- DUMP + H2O → Deoxyuridine + Phosphate in the cytosol. 5'-nucleotidase (dUMP) (EC 3.1.3.89), encoded by WP_057985147.1 or WP_057988857.1 or WP_083492308.1.
- DUMP + 5,10-Methylenetetrahydrofolate → 7,8-Dihydrofolate + DTMP in the cytosol. Thymidylate synthase (EC 2.1.1.45), encoded by WP_057988164.1.
- ATP + DTMP ⇌ ADP + DTDP in the cytosol. DTMP kinase (EC 2.7.4.9), encoded by WP_057987647.1.
- ATP + DTDP ⇌ ADP + DTTP in the cytosol. Nucleoside-diphosphate kinase (ATP:dTDP) (EC 2.7.4.6), encoded by WP_057988275.1.
- DTTP + H2O → DTMP + H+ + Diphosphate in the cytosol. Nucleoside triphosphate pyrophosphorylase (dttp) (EC 3.6.1.19), encoded by WP_057984920.1 or WP_057985137.1 or WP_057987699.1.
- DTMP + H2O → Phosphate + Thymidine in the cytosol. 5'-nucleotidase (dTMP) (EC 3.1.3.89), encoded by WP_057985147.1 or WP_057988857.1 or WP_083492308.1.
- ATP + Thymidine → ADP + DTMP + H+ in the cytosol. Thymidine kinase (ATP:thymidine) (EC 2.7.1.21), encoded by WP_057982659.1.
- ATP + DUMP ⇌ ADP + DUDP in the cytosol. Uridylate kinase (dUMP) (EC 2.7.4.9), encoded by WP_057986595.1 or WP_057987647.1 or WP_057989255.1.
- ATP + DUDP ⇌ ADP + DUTP in the cytosol. Nucleoside-diphosphate kinase (ATP:dUDP) (EC 2.7.4.6), encoded by WP_057988275.1.
- DUTP + H2O → DUMP + H+ + Diphosphate in the cytosol. DUTP diphosphatase (EC 3.6.1.23), encoded by WP_057984920.1 or WP_057985137.1.
- CTP + H2O → CMP + H+ + Diphosphate in the cytosol. Nucleoside triphosphate pyrophosphorylase (ctp) (EC 3.6.1.8), encoded by WP_057986380.1 or WP_057987699.1 or WP_057987964.1 or WP_057988023.1 or WP_057988464.1 or WP_082881397.1.
- CTP + Reduced thioredoxin → DCTP + H2O + Oxidized thioredoxin in the cytosol. Ribonucleoside triphosphate reductase  CTP (EC 1.17.4.2), encoded by WP_057981627.1 or WP_057984166.1.
- 2 GTP → 2 Diphosphate + Cyclic diguanosine monophosphate in the cytosol. Diguanylate cyclase, encoded by WP_057983938.1 or WP_057985263.1 or WP_057986436.1 or WP_057987569.1 or WP_057987984.1.
- GTP + H+ + H2O → Ammonium + XTP in the cytosol. GTP amine hydrolysis (spontaneous), spontaneous (no gene).
- H2O + XTP → H+ + Diphosphate + Xanthosine 5'-phosphate in the cytosol. Nucleoside triphosphate pyrophosphorylase (xtp) (EC 3.6.1.66), encoded by WP_057985009.1.
- H2O + 5-Phosphoguanylyl(3->5)guanosine → 2 GMP + H+ in the cytosol. Linear diguanylate phosphodiesterase, no gene assigned.
- ATP + GDP ⇌ ADP + GTP in the cytosol. Nucleoside-diphosphate kinase (ATP:GDP) (EC 2.7.4.6), encoded by WP_057988275.1.
- ATP + UDP ⇌ ADP + UTP in the cytosol. Nucleoside-diphosphate kinase (ATP:UDP) (EC 2.7.4.6), encoded by WP_057988275.1.
- H2O + UTP → H+ + Diphosphate + UMP in the cytosol. Nucleoside triphosphate pyrophosphorylase (utp) (EC 3.6.1.8), encoded by WP_057987699.1.
- Reduced thioredoxin + UTP → DUTP + H2O + Oxidized thioredoxin in the cytosol. Ribonucleoside triphosphate reductase  UTP (EC 1.17.4.2), encoded by WP_057981627.1 or WP_057984166.1.
- ATP + H+ + Nicotinate D-ribonucleotide ⇌ Deamino-NAD+ + Diphosphate in the cytosol. Nicotinate-nucleotide adenylyltransferase (EC 2.7.7.18), encoded by WP_057981638.1 or WP_057982996.1.
- CMP + H2O → Cytidine + Phosphate in the cytosol. 5'-nucleotidase (CMP) (EC 3.1.3.91), encoded by WP_057984205.1 or WP_083492308.1.
- Cytidine + H+ + H2O → Ammonium + Uridine in the cytosol. Cytidine deaminase (EC 3.5.4.5), encoded by WP_057983070.1.
- ATP + Cytidine → ADP + CMP + H+ in the cytosol. ATP:cytidine 5'-phosphotransferase (EC 2.7.1.48), encoded by WP_057984887.1.
- Cytidine + GTP → CMP + GDP + H+ in the cytosol. Cytidine kinase (GTP) (EC 2.7.1.48), encoded by WP_057984887.1.
- AMP + H2O → Adenosine + Phosphate in the cytosol. 5'-nucleotidase (AMP) (EC 3.1.3.5), encoded by WP_057984205.1 or WP_083492308.1.
- GTP + H2O → GDP + H+ + Phosphate in the cytosol. Nucleoside-triphosphatase (GTP) (EC 3.6.5.6), encoded by WP_057986730.1.
- GTP + H2O → GMP + H+ + Diphosphate in the cytosol. Nucleoside triphosphate pyrophosphorylase (gtp) (EC 3.6.1.8), encoded by WP_057986380.1 or WP_057987699.1 or WP_057988023.1.
- ATP + H2O → AMP + H+ + Diphosphate in the cytosol. Nucleoside triphosphate pyrophosphorylase (atp) (EC 3.6.1.8), encoded by WP_057987699.1.
- ADP + Reduced thioredoxin → DADP + H2O + Oxidized thioredoxin in the cytosol. Ribonucleoside-diphosphate reductase (ADP) (EC 1.17.4.1), encoded by WP_057983240.1 or (WP_057988127.1 and WP_082881282.1).
- ATP + DAMP ⇌ ADP + DADP in the cytosol. Deoxyadenylate kinase (EC 2.7.4.3), encoded by WP_057985577.1 or WP_083492438.1.
- ATP + DADP ⇌ ADP + DATP in the cytosol. Nucleoside-diphosphate kinase (ATP:dADP) (EC 2.7.4.6), encoded by WP_057988275.1.
- DATP + H+ + H2O → DITP + Ammonium in the cytosol. DATP amine hydrolysis (spontaneous), spontaneous (no gene).
- DITP + H2O → DIMP + H+ + Diphosphate in the cytosol. Nucleoside triphosphate pyrophosphorylase (ditp) (EC 3.6.1.66), encoded by WP_057985009.1 or WP_057987699.1.
- DIMP + H2O → Deoxyinosine + Phosphate in the cytosol. 5'-nucleotidase (dIMP), no gene assigned.
- DATP + H2O → DAMP + H+ + Diphosphate in the cytosol. Nucleoside triphosphate pyrophosphorylase (datp) (EC 3.6.1.19), encoded by WP_057987699.1.
- DAMP + H2O → Deoxyadenosine + Phosphate in the cytosol. 5'-nucleotidase (dAMP) (EC 3.1.3.89), encoded by WP_083492308.1.
- GDP + Reduced thioredoxin → DGDP + H2O + Oxidized thioredoxin in the cytosol. Ribonucleoside-diphosphate reductase (GDP) (EC 1.17.4.1), encoded by WP_057983240.1 or (WP_057988127.1 and WP_082881282.1).
- ATP + DGMP ⇌ ADP + DGDP in the cytosol. Deoxyguanylate kinase (dGMP:ATP) (EC 2.7.4.8), encoded by WP_057986746.1.
- ATP + DGDP ⇌ ADP + DGTP in the cytosol. Nucleoside-diphosphate kinase (ATP:dGDP) (EC 2.7.4.6), encoded by WP_057988275.1.
- DGTP + H2O → DGMP + H+ + Diphosphate in the cytosol. Nucleoside triphosphate pyrophosphorylase (dgtp) (EC 3.6.1.19), encoded by WP_057986380.1 or WP_057987699.1 or WP_057988023.1.
- DGMP + H2O → Deoxyguanosine + Phosphate in the cytosol. 5'-nucleotidase (dGMP) (EC 3.1.3.89), encoded by WP_083492308.1.
- Reduced thioredoxin + UDP → DUDP + H2O + Oxidized thioredoxin in the cytosol. Ribonucleoside-diphosphate reductase (UDP) (EC 1.17.4.1), encoded by WP_057983240.1 or (WP_057988127.1 and WP_082881282.1).
- ATP + Reduced thioredoxin → DATP + H2O + Oxidized thioredoxin in the cytosol. Ribonucleoside triphosphate reductase  ATP (EC 1.17.4.2), encoded by WP_057981627.1 or WP_057984166.1.
- GTP + Reduced thioredoxin → DGTP + H2O + Oxidized thioredoxin in the cytosol. Ribonucleoside triphosphate reductase  GTP (EC 1.17.4.2), encoded by WP_057981627.1 or WP_057984166.1.

Genes: WP_057981831.1, WP_057985380.1, WP_057985577.1, WP_057986822.1, WP_057983070.1, WP_057984887.1, WP_057989255.1, WP_083492438.1, WP_057986746.1, WP_057983938.1, WP_057985263.1, WP_057986436.1, WP_057987569.1, WP_057987984.1, WP_057987647.1, WP_057982659.1, WP_057982034.1, WP_057984920.1, WP_057985137.1, WP_057985708.1, WP_057987715.1, WP_057988566.1, WP_083492444.1, WP_057988275.1, WP_057981638.1, WP_057982996.1, WP_057985147.1, WP_057988857.1, WP_083492308.1, WP_057984205.1, WP_057982228.1, WP_057986730.1, WP_057986380.1, WP_057987699.1, WP_057988023.1, WP_057985009.1, WP_057987964.1, WP_057988464.1, WP_082881397.1, WP_057982782.1, WP_057988143.1, WP_057983240.1, WP_057988127.1, WP_082881282.1, WP_057981627.1, WP_057984166.1, WP_057988164.1, WP_057986595.1, WP_057982642.1, WP_057986765.1, WP_057985155.1, WP_057987679.1

Subsystem: Nucleotide Salvage Pathway